KEGG_UBIQUITIN-CONJUGATING_ENZYME_E2_J2
Populus trichocarpa, PlantGSEA

ubiquitin-conjugating enzyme E2 J2

Genes (1):
- Potri.001G162200
